Drug metabolism - other enzymes in unclassified Lachnospiraceae (metagenomic species pangenome msp_1010)
Subsystem of Gut microbiome atlas model msp_1010, a genome-scale metabolic model of unclassified Lachnospiraceae (metagenomic species pangenome msp_1010). It holds 9 reactions.
The model file names no subsystems; reactions are grouped by the subsystem or pathway that their identifiers have in BiGG, VMH, KEGG or MetaCyc, so a group may be only a fragment of its pathway.

1. 5'-deoxy-5-fluorocytidine aminohydrolase, EC 3.5.4.5
   NH3 + Doxifluridine => H2O + H+ + 5'-Deoxy-5-fluorocytidine  (cytosol)

2. alpha-fluoro-beta-ureidopropionic acid amidohydrolase, EC 3.5.1.6
   H2O + 2 H+ + 2-Fluoro-3-ureidopropionic acid => CO2 + NH3 + alpha-Fluoro-beta-alanine  (cytosol)

3. 5-fluorouridine monophosphate:diphosphate, EC 2.4.2.10
   PRPP + 5-FU => PPi + 5-Fluorouridine monophosphate  (cytosol)

4. ATP:5-fluorouridine 5'-phosphotransferase, EC 2.7.1.48
   ATP + 5-Fluorouridine <=> ADP + 5-Fluorouridine monophosphate  (cytosol)

5. 6-thioinosine 5'-monophosphate:diphosphate, EC 2.4.2.8
   PRPP + Mercaptopurine <=> PPi + 6-Thioinosine 5'-monophosphate  (cytosol)

6. 6-thioinosine 5'-monophosphate:NAD+ oxidoreductase, EC 1.1.1.205
   H2O + NAD + 6-Thioinosine 5'-monophosphate <=> NADH + H+ + 6-Thioxanthine 5'-monophosphate  (cytosol)

7. 6-methylthiopurine 5'-monophosphate ribonucleotide:diphosphate, EC 2.4.2.8
   PRPP + 6-Methylmercaptopurine => PPi + 6-Methylthioinosine-5'-monophosphate  (cytosol)

8. 6-thioguanosine monophosphate:diphosphate, EC 2.4.2.8
   PRPP + Thioguanine <=> PPi + 6-Thioguanosine monophosphate  (cytosol)

9. 6-thioxanthine 5'-monophosphate:L-glutamine amido-ligase, EC 6.3.5.2
   PPi + AMP + L-Glutamate + H+ + 6-Thioguanosine monophosphate => H2O + ATP + L-Glutamine + 6-Thioxanthine 5'-monophosphate  (cytosol)